One subsystem of Gut microbiome atlas model msp_1314, a genome-scale metabolic model of unclassified Clostridiales 1 (metagenomic species pangenome msp_1314): 13 reactions.
The model file names no subsystems; reactions are grouped by the subsystem or pathway that their identifiers have in BiGG, VMH, KEGG or MetaCyc, so a group may be only a fragment of its pathway.

reaction | equation | compartment | EC | gene rule | PMID
ATP:L-aspartate 4-phosphotransferase | ATP + L-Aspartate + H+ ⇌ ADP + 4-Phospho-L-aspartate | cytosol | 2.7.2.4 | - | -
L-Aspartate-4-semialdehyde:NADP+ oxidoreductase (phosphorylating) | NADP + Phosphate + L-Aspartate4-semialdehyde ⇌ NADPH + 4-Phospho-L-aspartate | cytosol | 1.2.1.11 | - | -
Sarcosine:oxygen oxidoreductase (demethylating) | H2O + O2 + Sarcosine → H2O2 + Glycine + Formaldehyde | cytosol | 1.5.3.1 | - | -
Glycine:2-oxoglutarate aminotransferase | 2-Oxoglutarate + Glycine ⇌ L-Glutamate + Glyoxalate | cytosol | 2.6.1.4 | - | -
3-Phosphoserine:2-oxoglutarate aminotransferase | 2-Oxoglutarate + phosphoserine ⇌ L-Glutamate + 3-Phosphonooxypyruvate | cytosol | 2.6.1.52 | - | -
3-Phospho-D-glycerate:NAD+ 2-oxidoreductase | NADH + H+ + 3-Phosphonooxypyruvate → NAD + 3-Phosphoglycerate | cytosol | 1.1.1.95 | - | -
5,10-Methylenetetrahydrofolate:glycine hydroxymethyltransferase | H2O + Glycine + 5-10-Methylenetetrahydrofolate ⇌ L-Serine + Tetrahydrofolate | cytosol | 2.1.2.1 | - | -
L-serine ammonia-lyase | L-Serine → NH3 + Pyruvate | cytosol | 4.2.1.13, 4.3.1.15, 4.3.1.17, 4.3.1.19 | - | -
S-aminomethyldihydrolipoylprotein:(6S)-tetrahydrofolate | Tetrahydrofolate + S-Aminomethyldihydrolipoylprotein ⇌ NH3 + 5-10-Methylenetetrahydrofolate + Dihydrolipolprotein | cytosol | 2.1.2.10 | - | -
dihydrolipoylprotein:NAD+ oxidoreductase | NAD + Dihydrolipolprotein ⇌ NADH + H+ + Lipoylprotein | cytosol | 1.8.1.4 | - | -
L-Cystathionine Lysteine-lyase (deaminating) | H2O + Cystathionine ⇌ NH3 + L-Cysteine + 2-Oxobutyrate | cytosol | 4.4.1.1 | - | -
O-Phospho-L-homoserine phospho-lyase (adding water) | H2O + O-Phospho-L-homoserine → Phosphate + H+ + L-Threonine | cytosol | 4.2.3.1, 4.2.99.2 | - | -
L-threonine ammonia-lyase | L-Threonine → NH3 + 2-Oxobutyrate | cytosol | 4.3.1.19 | - | -

Subsystem: Glycine, serine and threonine metabolism